One subsystem of 1307443.5 (emmamglass/ProbioticsAndWomensHealth), a genome-scale metabolic model of Fusobacterium hwasookii ChDC F206: 24 reactions and 27 genes.
The model file names no subsystems; reactions are grouped by the subsystem or pathway that their identifiers have in BiGG, VMH, KEGG or MetaCyc, so a group may be only a fragment of its pathway.
Gene identifiers with a prefix, such as fmo:C4N19_01680, appear to be sequence matches in KEGG and can belong to other species.

reaction | equation | compartment | EC | gene rule | PMID
ATP:alpha-D-glucose 6-phosphotransferase | ALPHA-D-GLUCOSE + ATP <=> 6-O-phosphonato-alpha-D-glucopyranose + ADP + H+ | cytosol | 2.7.1.1, 2.7.1.2 | fmo:C4N19_01680 or mfla:GO485_10425 or bpw:WESB_1395 or myl:C3E77_01360 or fhw:RN87_08620 | -
Protein-N(pai)-phosphohistidine:sugar N(pai)-phosphotransferase | Protein N-pros-phosphohistidine + ALPHA-D-GLUCOSE <=> Protein histidine + 6-O-phosphonato-alpha-D-glucopyranose | cytosol | 2.7.1.69 | fhw:RN87_06810 | -
Protein-N(pai)-phosphohistidine:sugar N(pai)-phosphotransferase | Salicin + Protein N-pros-phosphohistidine <=> Salicin-6P + Protein histidine | cytosol | 2.7.1.69 | fhw:RN87_06810 | -
Protein-N(pai)-phosphohistidine:sugar N(pai)-phosphotransferase | Ursin + Protein N-pros-phosphohistidine <=> Arbutin-6P + Protein histidine | cytosol | 2.7.1.69 | fhw:RN87_06810 | -
RXN-6182 | 6-O-phosphonato-alpha-D-glucopyranose <=> 6-O-phosphonato-beta-D-fructofuranose | cytosol | 5.3.1.9 | fhw:RN87_02470 | -
6-phosphofructokinase | ATP + 6-O-phosphonato-beta-D-fructofuranose <=> 1,6-di-O-phosphonato-beta-D-fructofuranose + ADP + H+ | cytosol | 2.7.1.11 | fhw:RN87_05115 | -
D-fructose 1,6-diphosphatase | H2O + 1,6-di-O-phosphonato-beta-D-fructofuranose <=> Phosphate + 6-O-phosphonato-beta-D-fructofuranose | cytosol | 3.1.3.11 | fhw:RN87_07250 or fhw:RN87_08695 | -
1,6-Diphosphofructose aldolase | 1,6-di-O-phosphonato-beta-D-fructofuranose <=> Glycerone-phosphate + Glyceraldehyde3-phosphate | cytosol | 4.1.2.13 | fhw:RN87_10330 | -
Triosephosphate Isomerase | Glyceraldehyde3-phosphate <=> Glycerone-phosphate | cytosol | 5.3.1.1 | fhw:RN87_04920 | -
3-phosphoglyceraldehyde dehydrogenase | NAD + Phosphate + Glyceraldehyde3-phosphate <=> 1,3-Bisphospho-D-glycerate + NADH + H+ | cytosol | 1.2.1.12, 1.2.1.59 | fhw:RN87_09270 | -
3-PGK | 3-Phosphoglycerate + ATP <=> ADP + 1,3-Bisphospho-D-glycerate | cytosol | 2.7.2.3 | fnu:FN0654 | -
Aldehyde Dehydrogenase, Putative (Aldh) | H2O + NAD + Acetaldehyde <=> NADH + Acetate + 2 H+ | cytosol | 1.2.1.3, 1.2.1.5 | fhw:RN87_05310 | -
(S)-Lactate:NAD+ oxidoreductase | L-Lactate + NAD <=> NADH + Pyruvate + H+ | cytosol | 1.1.1.27 | fhw:RN87_08600 | -
pyruvate dehydrogenase E1 component alpha subunit | Pyruvate + TPP + H+ => CO2 + 2-Hydroxyethyl-ThPP | cytosol | 1.2.4.1, 2.2.1.6, 4.1.1.1 | fhw:RN87_01990 or fhw:RN87_01985 | -
pyruvate synthase | CoA + Pyruvate + 2 Oxidizedferredoxin <=> CO2 + Acetyl-CoA + H+ + 2 Reducedferredoxin | cytosol | 1.2.7.-, 1.2.7.1 | fhw:RN87_08925 or fhw:RN87_04680 | -
ATP:pyruvate 2-O-phosphotransferase | ADP + Phosphoenolpyruvate + H+ <=> ATP + Pyruvate | cytosol | 2.7.1.40 | fhw:RN87_03280 | -
Phosphoglucomutase | Glucose-1-phosphate <=> D-glucose-6-phosphate | cytosol | 5.4.2.2, 5.4.2.5 | scou:SCORR_v1c07590 or fhw:RN87_05820 | -
Glucose-6-Phosphate Isomerase | D-glucose-6-phosphate <=> beta-D-Glucose 6-phosphate | cytosol | 5.1.3.15, 5.3.1.9 | fhw:RN87_02470 | -
Glucokinase | beta-D-Glucose + ATP <=> beta-D-Glucose 6-phosphate + ADP + H+ | cytosol | 2.7.1.1, 2.7.1.2 | fmo:C4N19_01680 or mfla:GO485_10425 or bpw:WESB_1395 or myl:C3E77_01360 or fhw:RN87_08620 | -
Glucose-6-Phosphate Isomerase | beta-D-Glucose 6-phosphate <=> D-fructose-6-phosphate | cytosol | 5.3.1.9 | fhw:RN87_02470 | -
Aldose 1-epimerase | D-Glucose <=> beta-D-Glucose | cytosol | 5.1.3.3 | fhw:RN87_01035 | -
ATP:oxaloacetate carboxy-lyase (transphosphorylating) | ATP + Oxaloacetate <=> ADP + CO2 + Phosphoenolpyruvate | cytosol | 4.1.1.49 | fhw:RN87_08920 | -
14-3-2-protein | 2-Phospho-D-glycerate <=> H2O + Phosphoenolpyruvate | cytosol | 4.2.1.11 | fhw:RN87_03285 | -
2-Phospho-D-glycerate 2,3-phosphomutase | 3-Phosphoglycerate <=> 2-Phospho-D-glycerate | cytosol | 5.4.2.1, 5.4.2.11, 5.4.2.12 | fhw:RN87_06530 | -

Subsystem: Glycolysis / Gluconeogenesis